Vitamin B6 metabolism in Corynebacterium striatum ATCC 6940
Subsystem of AGORA2 Corynebacterium striatum ATCC 6940, a genome-scale metabolic model of Corynebacterium striatum ATCC 6940, version 2.01. It holds 8 reactions and 9 genes.

1. Erythrose 4-phosphate dehydrogenase, EC 1.2.1.72
   D-Erythrose 4-phosphate + H2O + NAD+ <-> 4-Phospho-D-erythronate + 2 H+ + NADH  (cytosol)
   Genes: 525268.3.2131.peg

2. Erythronate 4-phosphate (4per) dehydrogenase, EC 1.1.1.290
   4-Phospho-D-erythronate + NAD+ <-> H+ + NADH + 2-Oxo-3-hydroxy-4-phosphobutanoate  (cytosol)
   Genes: 525268.3.2197_4.peg or 525268.3.805_4.peg

3. O-Phospho-4-hydroxy-L-threonine:2-oxoglutarate aminotransferase, EC 2.6.1.52
   L-glutamate + 2-Oxo-3-hydroxy-4-phosphobutanoate <-> 2-Oxoglutarate + O-Phospho-4-hydroxy-L-threonine  (cytosol)
   Genes: 525268.3.1382.peg

4. 4-Hydroxy-L-threonine synthase, EC 4.2.3.1
   H2O + O-Phospho-4-hydroxy-L-threonine -> 4-Hydroxy-L-threonine + phosphate  (cytosol)
   Genes: g.1991.peg.500

5. Pyridoxine biosynthesis glutamine amidotransferase, EC 2.4.2.-
   Glyceraldehyde 3-phosphate + L-glutamine + D-ribulose 5-phosphate(2-) -> L-glutamate + 3 H2O + H+ + phosphate + Pyridoxal 5-phosphate  (cytosol)
   Genes: 525268.3.peg.152

6. Pyridoxamine Kinase, EC 2.7.1.35
   ATP + Pyridoxamine -> ADP + H+ + Pyridoxamine 5-phosphate  (cytosol)
   Genes: g.1991.peg.2013 or g.1991.peg.1274

7. Pyridoxal Kinase, EC 2.7.1.35
   ATP + Pyridoxal -> ADP + H+ + Pyridoxal 5-phosphate  (cytosol)
   Genes: 525268.3.934_11.peg

8. Pyridoxine Kinase, EC 2.7.1.35
   ATP + Pyridoxine -> ADP + H+ + Pyridoxine 5-phosphate  (cytosol)
   Genes: g.1991.peg.2013 or g.1991.peg.1274